A KEGG organism pathway
Organism: Kangiella aquimarina (Prokaryotes > Bacteria > other Gammaproteobacteria > Kangiella)
Projected from a reference pathway through KEGG orthologs, so not all of it need apply to this organism.
Only part of this genome's gene assignments is listed here.

[Reactions]
  3-[(3aS,4S,5R,7aS)-5-Hydroxy-7a-methyl-1-oxooctahydro-1H-inden-4-yl]-3-oxopropanoyl-CoA => Acetyl-CoA + (3aS,4S,5R,7aS)-5-Hydroxy-7a-methyl-1-oxooctahydro-1H-indene-4-carboxyl-CoA. 3-[(3aS,4S,5R,7aS)-5-Hydroxy-7a-methyl-1-oxooctahydro-1H-inden-4-yl]-3-oxopropanoyl-CoA + CoA <=> (3aS,4S,5R,7aS)-5-Hydroxy-7a-methyl-1-oxooctahydro-1H-indene-4-carboxyl-CoA + Acetyl-CoA (R13479, EC 2.3.1.16). Catalysed by acetyl-CoA acyltransferase: fadA (SR900_01745), fadI (SR900_04955).
  9-Carboxy-6-methyl-3,7-dioxononanoyl-CoA => Acetyl-CoA + 7-Carboxy-4-methyl-5-oxoheptanoyl-CoA. 9-Carboxy-6-methyl-3,7-dioxononanoyl-CoA + CoA <=> 7-Carboxy-4-methyl-5-oxoheptanoyl-CoA + Acetyl-CoA (R13483, EC 2.3.1.16). Catalysed by acetyl-CoA acyltransferase: fadA, fadI.
  3,24-Dioxocholest-4-en-26-oyl-CoA => Propanoyl-CoA + 3-Oxochol-4-en-24-oyl-CoA. 3,24-Dioxocholest-4-en-26-oyl-CoA + CoA <=> 3-Oxochol-4-en-24-oyl-CoA + Propanoyl-CoA (R13467, EC 2.3.1.16). Catalysed by acetyl-CoA acyltransferase: fadA, fadI.
  3,22-Dioxochol-4-en-24-oyl-CoA => Acetyl-CoA + 3-Oxopregnene-20-carboxyl-CoA. 3,22-Dioxochol-4-en-24-oyl-CoA + CoA <=> 3-Oxopregnene-20-carboxyl-CoA + Acetyl-CoA (R13471, EC 2.3.1.16). Catalysed by acetyl-CoA acyltransferase: fadA, fadI.

Name of this pathway: Steroid degradation - Kangiella aquimarina
KEGG pathway kam00984
Class: Metabolism > Xenobiotics biodegradation and metabolism
